One subsystem of EMBL GEMs Azohydromonas australica DSM 1124, a genome-scale metabolic model of Azohydromonas australica DSM 1124: 15 reactions and 19 genes.
The model file names no subsystems; reactions are grouped by the subsystem or pathway that their identifiers have in BiGG, VMH, KEGG or MetaCyc, so a group may be only a fragment of its pathway.

1. Phosphoribosylpyrophosphate synthetase, EC 2.7.6.1
   ATP + Alpha-D-Ribose 5-phosphate ⇌ AMP + H+ + 5-Phospho-alpha-D-ribose 1-diphosphate  (cytosol)
   Genes: WP_028996412.1 or WP_029000590.1 or WP_029001406.1

2. ATP phosphoribosyltransferase, EC 2.4.2.17
   ATP + 5-Phospho-alpha-D-ribose 1-diphosphate → Diphosphate + 1-(5-Phosphoribosyl)-ATP  (cytosol)
   Genes: WP_029000578.1

3. Phosphoribosyl-ATP pyrophosphatase, EC 3.6.1.31
   H2O + 1-(5-Phosphoribosyl)-ATP → H+ + Diphosphate + 1-(5-Phosphoribosyl)-AMP  (cytosol)
   Genes: WP_028997750.1

4. Phosphoribosyl-AMP cyclohydrolase, EC 3.5.4.19
   H2O + 1-(5-Phosphoribosyl)-AMP → 1-(5-Phosphoribosyl)-5-[(5-phosphoribosylamino)methylideneamino]imidazole-4-carboxamide  (cytosol)
   Genes: WP_028997751.1

5. 1-(5-phosphoribosyl)-5-[(5-phosphoribosylamino)methylideneamino)imidazole-4-carboxamide isomerase, EC 5.3.1.16
   1-(5-Phosphoribosyl)-5-[(5-phosphoribosylamino)methylideneamino]imidazole-4-carboxamide ⇌ 5-[(5-phospho-1-deoxyribulos-1-ylamino)methylideneamino]-1-(5-phosphoribosyl)imidazole-4-carboxamide  (cytosol)
   Genes: WP_029000583.1

6. Imidazole-glycerol-3-phosphate synthase, EC 4.1.3.-
   L-Glutamine + 5-[(5-phospho-1-deoxyribulos-1-ylamino)methylideneamino]-1-(5-phosphoribosyl)imidazole-4-carboxamide → 5-Amino-1-(5-Phospho-D-ribosyl)imidazole-4-carboxamide + D-erythro-1-(Imidazol-4-yl)glycerol 3-phosphate + L-Glutamate + H+  (cytosol)
   Genes: WP_029000582.1 and WP_029000584.1

7. Imidazoleglycerol-phosphate dehydratase, EC 4.2.1.19
   D-erythro-1-(Imidazol-4-yl)glycerol 3-phosphate → H2O + 3-(Imidazol-4-yl)-2-oxopropyl phosphate  (cytosol)
   Genes: WP_043460385.1

8. Histidinol-phosphate transaminase, EC 2.6.1.9
   L-Glutamate + 3-(Imidazol-4-yl)-2-oxopropyl phosphate → 2-Oxoglutarate + L-Histidinol phosphate  (cytosol)
   Genes: WP_029000580.1 or WP_064735902.1

9. Histidinol-phosphatase, EC 3.1.3.15
   H2O + L-Histidinol phosphate → L-Histidinol + Phosphate  (cytosol)
   Genes: WP_028997854.1

10. Histidinol dehydrogenase, EC 1.1.1.23
   H2O + L-Histidinol + 2 NAD+ → 3 H+ + L-Histidine + 2 NADH  (cytosol)
   Genes: WP_029000579.1

11. Histidase r, EC 4.3.1.3
   L-Histidine → Ammonium + Urocanate  (cytosol)
   Genes: WP_028999613.1

12. Urocanase, EC 4.2.1.49
   H2O + Urocanate → 4-Imidazolone-5-propanoate  (cytosol)
   Genes: WP_028999614.1

13. Imidazolonepropionase, EC 3.5.2.7
   H2O + 4-Imidazolone-5-propanoate → H+ + N-Formimidoyl-L-glutamate  (cytosol)
   Genes: WP_028999612.1

14. FORGLUIH, EC 3.5.3.13
   2 H+ + H2O + N-Formimidoyl-L-glutamate → Ammonia + N-Formyl-L-glutamate  (cytosol)
   Genes: WP_043458112.1

15. N-Formyl-L-glutamate amidohydrolase, EC 3.5.1.68
   H2O + N-Formyl-L-glutamate → Formate + L-Glutamate + 2 H+  (cytosol)
   Genes: WP_029002084.1

Subsystem: Histidine metabolism